A KEGG organism pathway
Organism: Sulfidibacter corallicola (Prokaryotes > Bacteria > Acidobacteriota > Sulfidibacter)
Genes are placed on KEGG's reference pathway by orthology. The organism may not use every step.

[Genes]
* J3U87_06225: TolC family protein [K12340]
* J3U87_12530: TolC family protein [K12340]
* J3U87_13845: TolC family protein [K12340]
* J3U87_16410: TolC family protein [K12340]
* J3U87_09965: peptidase domain-containing ABC transporter [K11004]
* J3U87_01535: YscO family type III secretion system apparatus protein [K04056]
* J3U87_01475: hypothetical protein [K04059]
* sctC (J3U87_01585): type III secretion system outer membrane ring subunit SctC [K03219]
* sctW (J3U87_01495): type III secretion system gatekeeper subunit SctW [K04058]
* sctJ (J3U87_01555): type III secretion inner membrane ring lipoprotein SctJ [K03222]
* sctR (J3U87_01520): type III secretion system export apparatus subunit SctR [K03226]
* sctS (J3U87_01515): type III secretion system export apparatus subunit SctS [K03227]
* sctT (J3U87_01510): type III secretion system export apparatus subunit SctT [K03228]
* sctU (J3U87_01505): type III secretion system export apparatus subunit SctU [K03229]
* sctV (J3U87_01465): type III secretion system export apparatus subunit SctV [K03230]
* sctN (J3U87_01540): type III secretion system ATPase SctN [K03224; EC 7.4.2.8]
* sctQ (J3U87_01525): type III secretion system cytoplasmic ring protein SctQ [K03225]
* J3U87_01545: HrpE/YscL family type III secretion apparatus protein [K03223]
* J3U87_13015: hypothetical protein [K02453]
* J3U87_17000: hypothetical protein [K02453]
* J3U87_12975: type II secretion system F family protein [K02455]
* J3U87_34170: type II secretion system protein GspG [K02456]
* J3U87_11125: prepilin-type N-terminal cleavage/methylation domain-containing protein [K02456]
* J3U87_12060: type II secretion system protein GspG [K02456]
* gspG (J3U87_12980): type II secretion system major pseudopilin GspG [K02456]
* J3U87_16990: prepilin-type N-terminal cleavage/methylation domain-containing protein [K02456]
* J3U87_16995: type II secretion system protein [K02456]
* J3U87_12985: prepilin-type N-terminal cleavage/methylation domain-containing protein [K02457]
* J3U87_12990: prepilin-type N-terminal cleavage/methylation domain-containing protein [K02458]
* J3U87_13000: general secretion pathway protein GspK [K02460]
* J3U87_21420: type II/IV secretion system protein [K02454; EC 7.4.2.8]
* J3U87_31725: type II/IV secretion system protein [K02454; EC 7.4.2.8]
* gspE (J3U87_12970): type II secretion system ATPase GspE [K02454; EC 7.4.2.8]
* secD (J3U87_12945): protein translocase subunit SecD [K03072]
* secF (J3U87_12940): protein translocase subunit SecF [K03074]
* secE (J3U87_10685): preprotein translocase subunit SecE [K03073]
* secG (J3U87_19110): preprotein translocase subunit SecG [K03075]
* secY (J3U87_19975): preprotein translocase subunit SecY [K03076]
* yajC (J3U87_12950): preprotein translocase subunit YajC [K03210]
* yidC (J3U87_14700): membrane protein insertase YidC [K03217]
* secA (J3U87_03310): preprotein translocase subunit SecA [K03070; EC 7.4.2.8]
* ftsY (J3U87_10330): signal recognition particle-docking protein FtsY [K03110]
* ffh (J3U87_08910): signal recognition particle protein [K03106; EC 3.6.5.4]
* J3U87_26340: twin-arginine translocase TatA/TatE family subunit [K03116]
* J3U87_15035: twin-arginine translocase TatA/TatE family subunit [K03116]
* tatC (J3U87_26335): twin-arginine translocase subunit TatC [K03118]
* J3U87_34305: type IV secretory system conjugative DNA transfer family protein [K03205; EC 7.4.2.8]
* tssI (J3U87_22500): type VI secretion system tip protein VgrG [K11904]
* tssI (J3U87_24680): type VI secretion system tip protein VgrG [K11904]
* tssI (J3U87_27490): type VI secretion system tip protein VgrG [K11904]
* tssI (J3U87_28360): type VI secretion system tip protein VgrG [K11904]
* tssI (J3U87_00725): type VI secretion system tip protein VgrG [K11904]
* tssI (J3U87_05565): type VI secretion system tip protein VgrG [K11904]
* tssI (J3U87_06305): type VI secretion system tip protein VgrG [K11904]
* tssI (J3U87_06315): type VI secretion system tip protein VgrG [K11904]
* tssI (J3U87_07455): type VI secretion system tip protein VgrG [K11904]
* tssI (J3U87_15800): type VI secretion system tip protein VgrG [K11904]
* hcp (J3U87_17970): type VI secretion system tube protein Hcp [K11903]
* J3U87_00755: type VI secretion system tube protein Hcp [K11903]
* hcp (J3U87_12040): type VI secretion system tube protein Hcp [K11903]
* hcp (J3U87_15115): type VI secretion system tube protein Hcp [K11903]
* hcp (J3U87_16175): type VI secretion system tube protein Hcp [K11903]
* J3U87_00705: hypothetical protein [K11891]
* J3U87_13095: hypothetical protein [K11891]
* J3U87_00710: DotU family type IV/VI secretion system protein [K11892]
* J3U87_13090: DotU family type IV/VI secretion system protein [K11892]
* tssH (J3U87_00730): type VI secretion system ATPase TssH [K11907]
* tssH (J3U87_13045): type VI secretion system ATPase TssH [K11907]

The pathway described above: Bacterial secretion system - Sulfidibacter corallicola
KEGG pathway scor03070
Class: Environmental Information Processing > Membrane transport
